One subsystem of AGORA2 Acinetobacter pittii WC 136, a genome-scale metabolic model of Acinetobacter pittii WC 136, version 2.01: 10 reactions and 9 genes.

reaction | equation | compartment | EC | gene rule | PMID
Erythrose 4-phosphate dehydrogenase | D-Erythrose 4-phosphate + H2O + NAD+ <=> 4-Phospho-D-erythronate + 2 H+ + NADH | cytosol | 1.2.1.72 | 903916.3.3652.peg | -
Erythronate 4-phosphate (4per) dehydrogenase | 4-Phospho-D-erythronate + NAD+ <=> H+ + NADH + 2-Oxo-3-hydroxy-4-phosphobutanoate | cytosol | 1.1.1.290 | 903916.3.2376_3.peg or 903916.3.58_4.peg | -
O-Phospho-4-hydroxy-L-threonine:2-oxoglutarate aminotransferase | L-glutamate + 2-Oxo-3-hydroxy-4-phosphobutanoate <=> 2-Oxoglutarate + O-Phospho-4-hydroxy-L-threonine | cytosol | 2.6.1.52 | 903916.3.2395.peg | -
4-Hydroxy-L-threonine synthase | H2O + O-Phospho-4-hydroxy-L-threonine => 4-Hydroxy-L-threonine + phosphate | cytosol | 4.2.3.1 | Acinetobacter_pittii_WC_136__.RAST.CDS.3578 | -
NAD-dependent threonine 4-phosphate dehydrogenase | NAD+ + O-Phospho-4-hydroxy-L-threonine <=> 2-Amino-3-oxo-4-phosphonooxybutyrate + H+ + NADH | cytosol | 1.1.1.262 | 903916.3.2092_6.peg | -
pyridoxine 5-phosphate synthase | 3-Amino-2-oxopropyl phosphate + 1-deoxy-D-xylulose 5-phosphate => 2 H2O + H+ + Pyridoxine 5-phosphate + phosphate | cytosol | 2.6.99.2 | 903916.3.2463.peg | -
Pyridoxine 5-Phosphate Oxidase | O2 + Pyridoxine 5-phosphate => Hydrogen peroxide + Pyridoxal 5-phosphate | cytosol | 1.4.3.5 | 903916.3.3811.peg | -
pyridoxine 5-phosphate oxidase (anaerboic | NAD+ + Pyridoxine 5-phosphate => H+ + NADH + Pyridoxal 5-phosphate | cytosol | 1.4.3.5 | - | -
Pyridoxine biosynthesis glutamine amidotransferase | Glyceraldehyde 3-phosphate + L-glutamine + D-ribulose 5-phosphate(2-) => L-glutamate + 3 H2O + H+ + phosphate + Pyridoxal 5-phosphate | cytosol | 2.4.2.- | - | -
Pyridoxamine 5-Phosphate Oxidase | H2O + O2 + Pyridoxamine 5-phosphate => Hydrogen peroxide + Ammonium + Pyridoxal 5-phosphate | cytosol | 1.4.3.5 | Acinetobacter_pittii_WC_136__.RAST.CDS.3915 | -

Subsystem: Vitamin B6 metabolism